Pathway: Ascorbate and aldarate metabolism - Trichoderma atroviride
KEGG pathway tatv00053
Organism: Trichoderma atroviride (Eukaryotes > Fungi > Ascomycetes > Sordariomycetes)
Genes are placed on KEGG's reference pathway by orthology. The organism may not use every step.
Class: Metabolism > Carbohydrate metabolism

## UDP-GlcA/GalA biosynthesis, UDP-Glc => UDP-GlcA => UDP-GalA (module M00999, complete in this genome)
(1) UDP-glucose => UDP-glucuronate. UDP-glucose + H2O + 2 NAD+ <=> UDP-glucuronate + 2 NADH + 2 H+ (R00286, EC 1.1.1.22). Catalysed by UDPglucose 6-dehydrogenase: TrAtP1_003008 (25776121).
(2) UDP-glucuronate <=> UDP-D-galacturonate (R01385, EC 5.1.3.6). Catalysed by UDP-glucuronate 4-epimerase: TrAtP1_010578 (25777775).

## Further reactions
  D-Glucuronate <=> L-Gulonate. L-Gulonate + NADP+ <=> D-Glucuronate + NADPH + H+ (R01481, EC 1.1.1.2). Catalysed by alcohol dehydrogenase (NADP+): TrAtP1_004949 (25775911), TrAtP1_000007 (25780017), TrAtP1_004999 (25782583), TrAtP1_005271 (25784514).
  L-Gulonate <=> L-Gulono-1,4-lactone. L-Gulono-1,4-lactone + H2O <=> L-Gulonate (R02933, EC 3.1.1.17). Catalysed by gluconolactonase: TrAtP1_006279 (25779228).
  myo-Inositol => D-Glucuronate. myo-Inositol + Oxygen <=> D-Glucuronate + H2O (R01184, EC 1.13.99.1). Catalysed by inositol oxygenase: TrAtP1_000230 (25784892).
  D-Glucuronolactone <=> D-Glucarate. D-Glucuronolactone + NAD+ + 2 H2O <=> D-Glucarate + NADH + H+ (R02957, EC 1.2.1.3). Catalysed by aldehyde dehydrogenase (NAD+): TrAtP1_012050 (25775016), TrAtP1_010527 (25776280), TrAtP1_005700 (25778841), TrAtP1_004868 (25780453), TrAtP1_000002 (25780951), TrAtP1_005221 (25786584).
  2,5-Dioxopentanoate <=> 2-Oxoglutarate. 2,5-Dioxopentanoate + NADP+ + H2O <=> 2-Oxoglutarate + NADPH + H+ (R00264, EC 1.2.1.3). Catalysed by aldehyde dehydrogenase (NAD+): TrAtP1_012050, TrAtP1_010527, TrAtP1_005700, TrAtP1_004868, TrAtP1_000002, TrAtP1_005221.
  D-Arabinono-1,4-lactone => Dehydro-D-arabinono-1,4-lactone. D-Arabinono-1,4-lactone + Oxygen <=> Dehydro-D-arabinono-1,4-lactone + Hydrogen peroxide (R02715, EC 1.1.3.37). Catalysed by D-arabinono-1,4-lactone oxidase: TrAtP1_012800 (25786214).

## Modules complete in this genome
  UDP-GlcA/GalA biosynthesis, UDP-Glc => UDP-GlcA => UDP-GalA (M00999)
